Lipoprotein biosynthesis (signal peptide cleavage) in Corallococcus exiguus

Class: Protein modification. Proteins placed by automatic annotation (unreviewed entries).

Other members. Genes: lspA (GTZ93_23270, A0A7X4YC25), lspA (GTZ93_23275, A0A7X4YC40)
